L-methionine biosynthesis via de novo pathway in Leptospira semungkisensis

Class: Amino-acid biosynthesis. Proteins placed by automatic annotation (unreviewed entries).

Sub-pathway: L-homoserine from L-aspartate
Step 1 of 3: aspartate kinase (EC 2.7.2.4). Genes: EHO59_00835 (A0A4R9G5I5)
  L-aspartate + ATP = 4-phospho-L-aspartate + ADP [RHEA:23776]
Step 3 of 3: homoserine dehydrogenase (EC 1.1.1.3). Genes: EHO59_01850 (A0A4R9G7B4)
  L-homoserine + NADP(+) = L-aspartate 4-semialdehyde + NADPH + H(+) [RHEA:15761]

Sub-pathway: L-methionine from L-homocysteine (MetH route)
Step 1 of 1: methionine synthase (EC 2.1.1.13). Genes: EHO59_10315 (A0A4R9FY17)
  (6S)-5-methyl-5,6,7,8-tetrahydrofolate + L-homocysteine = (6S)-5,6,7,8-tetrahydrofolate + L-methionine [RHEA:11172]

Sub-pathway: O-acetyl-L-homoserine from L-homoserine
Step 1 of 1: homoserine O-acetyltransferase (EC 2.3.1.31). Genes: metXA (EHO59_15675, A0A4V3JAT7)
  L-homoserine + acetyl-CoA = O-acetyl-L-homoserine + CoA [RHEA:13701]

Not placed at a step:
Other members. Genes: asd (EHO59_09890, A0A4R9FY78)
